A KEGG organism pathway
Organism: Actinidia eriantha (wild kiwifruit) (Eukaryotes > Plants > Eudicots > Actinidiaceae)
The steps and any description are KEGG's general ones. This genome's genes are matched to them by orthology.

[Reaction sequence 1]
Step 1: beta-D-Glucose 6-phosphate => D-Glucono-1,5-lactone 6-phosphate. beta-D-Glucose 6-phosphate + NADP+ <=> D-Glucono-1,5-lactone 6-phosphate + NADPH + H+ (R02736, EC 1.1.1.363, 1.1.1.49). Catalysed by glucose-6-phosphate 1-dehydrogenase: 130751768, 130754343, 130769172, 130776894, 130778564, 130780222, 130792250. Alternatively: beta-D-Glucose 6-phosphate + NAD+ <=> D-Glucono-1,5-lactone 6-phosphate + NADH + H+ (R10907, EC 1.1.1.363). Catalysed by glucose-6-phosphate 1-dehydrogenase: 130751768, 130754343, 130769172, 130776894, 130778564, 130780222, 130792250.
Step 2: D-Glucono-1,5-lactone 6-phosphate => 6-Phospho-D-gluconate. D-Glucono-1,5-lactone 6-phosphate + H2O <=> 6-Phospho-D-gluconate (R02035, EC 3.1.1.31). Catalysed by 6-phosphogluconolactonase: 130752895, 130761898, 130766931, 130769147, 130771791, 130778860.
Step 3: 6-Phospho-D-gluconate => D-Ribulose 5-phosphate. 6-Phospho-D-gluconate + NADP+ <=> D-Ribulose 5-phosphate + CO2 + NADPH + H+ (R01528, EC 1.1.1.44). Catalysed by 6-phosphogluconate dehydrogenase: 130752363, 130765940, 130769279, 130793959. Alternatively: 6-Phospho-D-gluconate + NAD+ <=> D-Ribulose 5-phosphate + CO2 + NADH + H+ (R10221, EC 1.1.1.343). Catalysed by 6-phosphogluconate dehydrogenase: 130752363, 130765940, 130769279, 130793959.
Step 4: D-Ribulose 5-phosphate <=> D-Xylulose 5-phosphate (R01529, EC 5.1.3.1). Catalysed by ribulose-phosphate 3-epimerase: 130750349, 130754660, 130761093, 130762839, 130767698, 130768589, 130777278.
Step 5: From the product of step 3: D-Ribulose 5-phosphate <=> D-Ribose 5-phosphate. D-Ribose 5-phosphate <=> D-Ribulose 5-phosphate (R01056, EC 5.3.1.6). Catalysed by ribose 5-phosphate isomerase A: 130752834, 130765303, 130782403, 130795430.
Step 6: D-Ribose 5-phosphate + D-Xylulose 5-phosphate <=> Sedoheptulose 7-phosphate + D-Glyceraldehyde 3-phosphate. Sedoheptulose 7-phosphate + D-Glyceraldehyde 3-phosphate <=> D-Ribose 5-phosphate + D-Xylulose 5-phosphate (R01641, EC 2.2.1.1). Catalysed by transketolase: 130764730, 130768955, 130783767, 130785253.
Step 7: Sedoheptulose 7-phosphate + D-Glyceraldehyde 3-phosphate <=> D-Erythrose 4-phosphate + D-Fructose 6-phosphate (R08575, EC 2.2.1.2). Catalysed by transaldolase: 130766055, TRA2 (130772472), 130792113, 130794689.
Step 8: D-Erythrose 4-phosphate + D-Xylulose 5-phosphate <=> D-Fructose 6-phosphate + D-Glyceraldehyde 3-phosphate. D-Fructose 6-phosphate + D-Glyceraldehyde 3-phosphate <=> D-Erythrose 4-phosphate + D-Xylulose 5-phosphate (R01067, EC 2.2.1.1). Catalysed by transketolase: 130764730, 130768955, 130783767, 130785253.
Step 9: D-Fructose 6-phosphate <=> alpha-D-Glucose 6-phosphate. alpha-D-Glucose 6-phosphate <=> D-Fructose 6-phosphate (R13199, EC 5.3.1.9). Catalysed by glucose-6-phosphate isomerase: 130757913, 130758792, 130776174.
Step 10: alpha-D-Glucose 6-phosphate <=> beta-D-Glucose 6-phosphate (R02739, EC 5.3.1.9). Catalysed by glucose-6-phosphate isomerase: 130757913, 130758792, 130776174.

[Further reactions]
  D-Fructose 6-phosphate => D-Fructose 1,6-bisphosphate. ATP + D-Fructose 6-phosphate <=> ADP + D-Fructose 1,6-bisphosphate (R00756, EC 2.7.1.11). Catalysed by 6-phosphofructokinase 1: PFK2 (130753745), 130765835, 130767083, PFK4 (130769375), 130778191, 130781294, 130784367, 130785212, 130788282.
  D-Fructose 1,6-bisphosphate <=> D-Glyceraldehyde 3-phosphate. D-Fructose 1,6-bisphosphate <=> Glycerone phosphate + D-Glyceraldehyde 3-phosphate (R01068, EC 4.1.2.13). Catalysed by fructose-bisphosphate aldolase, class I: 130762001, 130765216, 130772558, 130774665, 130779902, 130779908, 130783864, 130785107, 130788814, 130790807, 130792239, FBA6 (130795467).
  D-Ribose 5-phosphate <=> 5-Phospho-alpha-D-ribose 1-diphosphate. ATP + D-Ribose 5-phosphate <=> AMP + 5-Phospho-alpha-D-ribose 1-diphosphate (R01049, EC 2.7.6.1). Catalysed by ribose-phosphate pyrophosphokinase: 130767258, 130794327.
  D-Glyceraldehyde 3-phosphate => 3-Phospho-D-glycerate. D-Glyceraldehyde 3-phosphate + NADP+ + H2O <=> 3-Phospho-D-glycerate + NADPH + H+ (R01058, EC 1.2.1.9). Catalysed by glyceraldehyde-3-phosphate dehydrogenase (NADP+): 130765528, 130766027, 130780436.
  D-Fructose 6-phosphate <=> D-Fructose 1,6-bisphosphate. Diphosphate + D-Fructose 6-phosphate <=> Orthophosphate + D-Fructose 1,6-bisphosphate (R00764, EC 2.7.1.90). Catalysed by diphosphate-dependent phosphofructokinase: 130750836, 130775968, 130783896, 130783970, 130786871.
  D-Fructose 1,6-bisphosphate => D-Fructose 6-phosphate. D-Fructose 1,6-bisphosphate + H2O <=> D-Fructose 6-phosphate + Orthophosphate (R00762, EC 3.1.3.11). Catalysed by fructose-1,6-bisphosphatase I: 130754283, 130764038, 130776259, 130776536, 130779768, 130783187, 130787045, 130794309.
  alpha-D-Glucose 6-phosphate <=> beta-D-Fructose 6-phosphate (R02740, EC 5.3.1.9). Catalysed by glucose-6-phosphate isomerase: 130757913, 130758792, 130776174.
  D-Gluconic acid => 6-Phospho-D-gluconate. ATP + D-Gluconic acid <=> ADP + 6-Phospho-D-gluconate (R01737, EC 2.7.1.12). Catalysed by gluconokinase: 130753082.
  D-Ribose <=> D-Ribose 5-phosphate. ATP + D-Ribose <=> ADP + D-Ribose 5-phosphate (R01051, EC 2.7.1.15). Catalysed by ribokinase: 130751818.
  alpha-D-Ribose 1-phosphate <=> D-Ribose 5-phosphate (R01057, EC 5.4.2.2). Catalysed by phosphoglucomutase: PGM (130763586), 130765672, 130769175.
  Deoxyribose <=> 2-Deoxy-D-ribose 5-phosphate. 2-Deoxy-D-ribose 5-phosphate + ADP <=> Deoxyribose + ATP (R02750, EC 2.7.1.15). Catalysed by ribokinase: 130751818.

Name of this pathway: Pentose phosphate pathway - Actinidia eriantha (wild kiwifruit)
KEGG pathway aew00030
Class: Metabolism > Carbohydrate metabolism

[Modules complete in this genome]
  Pentose phosphate pathway (Pentose phosphate cycle) (M00004)
  PRPP biosynthesis, ribose-5P => PRPP (M00005)
  Pentose phosphate pathway, oxidative phase, glucose-6P => ribulose-5P (M00006)
  Pentose phosphate pathway, non-oxidative phase, fructose-6P => ribose-5P (M00007)
